EMBL GEMs Lunatimonas lonarensis AK24: Other Amino Acid Metabolism
Organism: Lunatimonas lonarensis AK24
3 reactions and 3 genes.
The model file names no subsystems; reactions are grouped by the subsystem or pathway that their identifiers have in BiGG, VMH, KEGG or MetaCyc, so a group may be only a fragment of its pathway.

1. Choline dehydrogenase (CHOLD), EC 1.1.1.1
   Choline + Nicotinamide adenine dinucleotide => Betaine aldehyde + H+ + Nicotinamide adenine dinucleotide - reduced  (cytosol)

2. D amino acid oxidase (DALAOX), EC 1.4.3.3
   D-Alanine + H2O + O2 => Hydrogen peroxide + Ammonium + Pyruvate  (cytosol)
   Genes: WP_010853098.1 or WP_010854158.1

3. G glutamyltransferase (GTMLT), EC 2.3.2.2
   L-Alanine + Reduced glutathione => Cys-Gly + 5 L Glutamyl L alanine  (cytosol)
   Genes: WP_010855061.1

Genes: WP_010853098.1, WP_010854158.1, WP_010855061.1